MapMan bin: Protein modification > phosphorylation > TKL protein kinase superfamily > protein kinase (CrlRLK1)
Species: Musa acuminata
Database: MapMan bin assignment (PLAZA 5.0)
Identifier: 18.4.1.16
Parent bin: Protein modification > phosphorylation > TKL protein kinase superfamily

Genes assigned to this bin (25):
Ma00_g02450, Ma01_g18360, Ma03_g09530, Ma04_g09860, Ma04_g39220, Ma05_g30830, Ma06_g24690, Ma07_g03560, Ma07_g07940, Ma07_g22280, Ma08_g01580, Ma08_g01920, Ma08_g03750, Ma08_g11990, Ma08_g22160, Ma09_g02840, Ma09_g04110, Ma09_g04790, Ma10_g01590, Ma10_g01640, Ma11_g02710, Ma11_g09110, Ma11_g14570, Ma11_g19150, Ma11_g22880
